7-cyano-7-deazaguanine biosynthesis in Georgenia yuyongxinii

Class: Purine metabolism. Proteins placed by automatic annotation (unreviewed entries).

Member: 6-carboxytetrahydropterin synthase (EC 4.1.2.50). Genes: FJ693_01590 (A0A552WWY1)
  7,8-dihydroneopterin 3'-triphosphate + H2O = 6-carboxy-5,6,7,8-tetrahydropterin + triphosphate + acetaldehyde + 2 H(+) [RHEA:27966]
